IMP biosynthesis via salvage pathway in Arthrobotrys flagrans

Class: Purine metabolism. Proteins placed by automatic annotation (unreviewed entries).

Other members. Genes: DFL_002545 (A0A437AB76)
